Chorismate biosynthesis in Paenibacillus larvae subsp. larvae DSM 25430

Class: Metabolic intermediate biosynthesis. Proteins placed by automatic annotation (unreviewed entries).

Sub-pathway: chorismate from D-erythrose 4-phosphate and phosphoenolpyruvate
Step 2 of 7: 3-dehydroquinate synthase (EC 4.2.3.4). Genes: aroB (ERIC2_c13690, V9W6A8)
  7-phospho-2-dehydro-3-deoxy-D-arabino-heptonate = 3-dehydroquinate + phosphate [RHEA:21968]
Step 3 of 7: 3-dehydroquinate dehydratase (EC 4.2.1.10). Genes: aroQ (ERIC2_c33060, V9WD51)
  3-dehydroquinate = 3-dehydroshikimate + H2O [RHEA:21096]
Step 4 of 7: shikimate dehydrogenase (NADP(+)) (EC 1.1.1.25). Genes: aroE (ERIC2_c10250, V9W6Z0)
  shikimate + NADP(+) = 3-dehydroshikimate + NADPH + H(+) [RHEA:17737]
Step 5 of 7: shikimate kinase (EC 2.7.1.71). Genes: aroK (ERIC2_c23220, V9W8T8)
  shikimate + ATP = 3-phosphoshikimate + ADP + H(+) [RHEA:13121]
Step 6 of 7: 3-phosphoshikimate 1-carboxyvinyltransferase (EC 2.5.1.19). Genes: aroA2 (ERIC2_c23190, V9WAF7)
  3-phosphoshikimate + phosphoenolpyruvate = 5-O-(1-carboxyvinyl)-3-phosphoshikimate + phosphate [RHEA:21256]
Step 7 of 7: chorismate synthase (EC 4.2.3.5). Genes: aroC (ERIC2_c13680, V9W5G6)
  5-O-(1-carboxyvinyl)-3-phosphoshikimate = chorismate + phosphate [RHEA:21020]
